A KEGG organism pathway
Organism: Enterobacter intestinihominis (Prokaryotes > Bacteria > Enterobacteria > Enterobacter)
The steps and any description are KEGG's general ones. This genome's genes are matched to them by orthology.
Only part of this genome's gene assignments is listed here.

[Reactions]
1-Deoxy-D-xylulose 5-phosphate => 2-C-Methyl-D-erythritol 4-phosphate. 2-C-Methyl-D-erythritol 4-phosphate + NADP+ <=> 1-Deoxy-D-xylulose 5-phosphate + NADPH + H+ (R05688, EC 1.1.1.267). Catalysed by 1-deoxy-D-xylulose-5-phosphate reductoisomerase: ispC (ACN6BD_04025).
2-C-Methyl-D-erythritol 2,4-cyclodiphosphate => 1-Hydroxy-2-methyl-2-butenyl 4-diphosphate. 2-C-Methyl-D-erythritol 2,4-cyclodiphosphate + 2 Reduced ferredoxin <=> 1-Hydroxy-2-methyl-2-butenyl 4-diphosphate + H2O + 2 Oxidized ferredoxin (R08689, EC 1.17.7.1). Catalysed by (E)-4-hydroxy-3-methylbut-2-enyl-diphosphate synthase: ispG (ACN6BD_16220).
2-C-Methyl-D-erythritol 2,4-cyclodiphosphate => 1-Hydroxy-2-methyl-2-butenyl 4-diphosphate. 1-Hydroxy-2-methyl-2-butenyl 4-diphosphate + H2O + Oxidized flavodoxin <=> 2-C-Methyl-D-erythritol 2,4-cyclodiphosphate + Reduced flavodoxin (R10859, EC 1.17.7.3). Catalysed by (E)-4-hydroxy-3-methylbut-2-enyl-diphosphate synthase: ispG.
trans,trans-Farnesyl diphosphate => all-trans-Octaprenyl diphosphate. trans,trans-Farnesyl diphosphate + 5 Isopentenyl diphosphate <=> all-trans-Octaprenyl diphosphate + 5 Diphosphate (R09248, EC 2.5.1.90). Catalysed by octaprenyl-diphosphate synthase: ispB (ACN6BD_19855).

The pathway described above: Terpenoid backbone biosynthesis - Enterobacter intestinihominis
KEGG pathway eit00900
Class: Metabolism > Metabolism of terpenoids and polyketides

[Modules complete in this genome]
C5 isoprenoid biosynthesis, non-mevalonate pathway (M00096)
